# Protein homeostasis > proteolysis > metallopeptidase activities > aminopeptidase activities > M17-class leucyl aminopeptidase (LAP)

Organism: Trochodendron aralioides
Source: MapMan bin assignment (PLAZA 5.0)

Genes assigned to this bin (3):
- TAR625G1471
- TAR626G0628
- TAR636G0142

Identifier: 19.4.5.6.3
Parent bin: Protein homeostasis > proteolysis > metallopeptidase activities > aminopeptidase activities
